Salicylic acid signaling

Organism: Olea europaea var. sylvestris
Source: Plant Reactome R-OES-6788019

Inferred computationally, by protein orthology, from the curated rice pathway; names of forms and residue numbers follow that pathway's proteins.

Part of: Hormone signaling, transport, and metabolism

Steps (the source gives no order; links and order are inferred where one step's product is used by another):

Step 1. NPR1/NH1 activated by SA and Cu2+
Inputs: Cu2+ + ST + Homologues of OsNH1/NPR1 like (OS01G0194300)
Outputs: activated NPR1/NH1
Takes place in: cytosol
Where:
  ST = salicylate
  Homologues of OsNH1/NPR1 like (OS01G0194300) = any of OE9A090678, OE9A038589
  activated NPR1/NH1 = complex of Cu2+, ST, Homologues of OsNH1/NPR1 like (OS01G0194300)
Leads to: step 2

Step 2. Nuclear uptake of activated NPR1/NH1
Inputs: activated NPR1/NH1 [cytosol]
Outputs: activated NPR1/NH1 [nucleoplasm]
Leads to: step 3

Step 3. TGA2/4 like binds activated NPR1/NH1
Inputs: activated NPR1/NH1 + TGA2/4 like
Outputs: TGA/activated NPR1
Takes place in: nucleoplasm
Where:
  TGA2/4 like = any of Homologues of OS03G0318600, Homologues of OS01G0808100, Homologues of OS01G0859500
  Homologues of OS03G0318600 = any of OE9A024637, OE9A109299, OE9A114559, OE9A011982, OE9A031778, OE9A090242, OE9A101238, OE9A064044
  Homologues of OS01G0808100 = any of OE9A109299, OE9A114559, OE9A011982, OE9A031778, OE9A090242, OE9A101238, OE9A064044
  Homologues of OS01G0859500 = any of OE9A073464, OE9A065860, OE9A075103, OE9A009483
  TGA/activated NPR1 = complex of activated NPR1/NH1, TGA2/4 like
Leads to: step 4

Step 4. SSN2 binds TGA/activated NPR1
Inputs: Homologues of SSN2 (Os07g0593200) + TGA/activated NPR1
Outputs: TGA/NPR1/SSN2 complex
Takes place in: nucleoplasm
Where:
  Homologues of SSN2 (Os07g0593200) = any of OE9A061141, OE9A005205
  TGA/NPR1/SSN2 complex = complex of TGA/activated NPR1, Homologues of SSN2 (Os07g0593200)

Step 5. Formation of EDS1/PAD4 complex
Inputs: OE9A063615 + OE9A000392
Outputs: EDS1/PAD4 complex
Takes place in: cytosol
Activated by: ST
Where:
  EDS1/PAD4 complex = complex of OE9A063615, OE9A000392
Leads to: step 6

Step 6. Nuclear uptake of EDs1/PAD4 complex
Inputs: EDS1/PAD4 complex [cytosol]
Outputs: EDS1/PAD4 complex [nucleoplasm]
Leads to: step 7

Step 7. Transcription of ICS1(Os09g0361500)
Outputs: Homologues of ICS1(Os09g0361500)
Takes place in: nucleoplasm
Activated by: activated CaM/CBP60g/SARD1 complex | EDS1/PAD4 complex | CPK5/Ca2+/WRKY complex
Inhibited by: activated CaM/CBP60a complex
Where:
  Homologues of ICS1(Os09g0361500) = any of OE9A068495, OE9A069456
  activated CaM/CBP60g/SARD1 complex = complex of Homologues of Os02g0177800, Homologues of OS01G0134700, CaM/Ca2+
  Homologues of Os02g0177800 = any of OE9A055176, OE9A013267, OE9A119131, OE9A013493, OE9A048160, OE9A110300
  Homologues of OS01G0134700 = any of OE9A093289, OE9A068952, OE9A100449
  CaM/Ca2+ = complex of Ca2+, Ghost homologue of CaM
  activated CaM/CBP60a complex = complex of OE9A002793, CaM/Ca2+
  CPK5/Ca2+/WRKY complex = complex of CPK5/Ca2+ complex, Homologues of Os06g0649000
  CPK5/Ca2+ complex = complex of Homologues of OS02G0685900, Ca2+
  Homologues of OS02G0685900 = any of OE9A033363, OE9A037893, OE9A064812
  Homologues of Os06g0649000 = any of OE9A062775, OE9A009812, OE9A080356, OE9A072051, OE9A042099, OE9A116349, OE9A099464, OE9A118038, OE9A094143, OE9A066138, OE9A027487

Step 8. Transcription of WRKY 13
Outputs: Homologues of OsWRKY13
Takes place in: nucleoplasm
Where:
  Homologues of OsWRKY13 = any of OE9A018068, OE9A075688, OE9A003222
Leads to: step 9

Step 9. Transcription of WRKY42
Outputs: OE9A118750
Takes place in: nucleoplasm
Inhibited by: Homologues of OsWRKY13

Step 10. Cu2+ Salicylic acid activate NPR3/NPR4
Inputs: Homologues of OsNH3/OsNH2/NPR3/NPR4 Like (OS01G0767900) + Cu2+ + ST
Outputs: activated NPR3/NPR4
Takes place in: cytosol
Where:
  Homologues of OsNH3/OsNH2/NPR3/NPR4 Like (OS01G0767900) = any of OE9A067090, OE9A090537, OE9A049403, OE9A053059
  activated NPR3/NPR4 = complex of Cu2+, ST, Homologues of OsNH3/OsNH2/NPR3/NPR4 Like (OS01G0767900)
Leads to: step 11

Step 11. Proteasomal degradation of OsNH1/NPR1 like
Inputs: Homologues of OsNH1/NPR1 like (OS01G0194300)
Takes place in: cytosol
Activated by: activated NPR3/NPR4

Step 12. Transcription of HSF1
Outputs: Homologues of HSF1 (Os04g0568700)
Takes place in: nucleoplasm
Activated by: Phosphorylated WRKY 45
Where:
  Homologues of HSF1 (Os04g0568700) = any of OE9A062307, OE9A011246, OE9A077158

Step 13. SA binds and activates OsMPK6
Inputs: ST + OE9A024907
Outputs: activated MPK6
Takes place in: cytosol
Where:
  activated MPK6 = complex of ST, OE9A024907

Step 14. Homologous recombination DNA repair (BRCA2A like)
Inputs: OE9A091256 + DNA breakage
Outputs: Homologous recombination/ DNA repair
Takes place in: nucleoplasm

Step 15. Homologous recombiantion DNA repair (RAD51)
Inputs: OE9A058116 + DNA breakage
Outputs: Homologous recombination/ DNA repair
Takes place in: nucleoplasm
Activated by: salicylate

Participating genes (58): OE9A000392, OE9A002793, OE9A003222, OE9A005205, OE9A009483, OE9A009812, OE9A011246, OE9A011982, OE9A013267, OE9A013493, OE9A018068, OE9A024637, OE9A024907, OE9A027487, OE9A031778, OE9A033363, OE9A037893, OE9A038589, OE9A042099, OE9A048160, OE9A049403, OE9A053059, OE9A055176, OE9A058116, OE9A061141, OE9A062307, OE9A062775, OE9A063615, OE9A064044, OE9A064812, OE9A065860, OE9A066138, OE9A067090, OE9A068495, OE9A068952, OE9A069456, OE9A072051, OE9A073464, OE9A075103, OE9A075688, OE9A077158, OE9A080356, OE9A090242, OE9A090537, OE9A090678, OE9A091256, OE9A093289, OE9A094143, OE9A099464, OE9A100449, OE9A101238, OE9A109299, OE9A110300, OE9A114559, OE9A116349, OE9A118038, OE9A118750, OE9A119131